Malonyl-CoA biosynthesis in Gossypium harknessii

Class: Lipid metabolism. Proteins placed by automatic annotation (unreviewed entries).

Sub-pathway: malonyl-CoA from acetyl-CoA
Step 1 of 1: acetyl-CoA carboxytransferase (EC 2.1.3.15). Genes: accD (GohaCp030, A0A1N7T6E7), Gohar_020597 (A0A7J9HY46)
  N(6)-carboxybiotinyl-L-lysyl-[protein] + acetyl-CoA = N(6)-biotinyl-L-lysyl-[protein] + malonyl-CoA [RHEA:54728]
